Organism: Tenacibaculum caenipelagi. Proteins placed by automatic annotation (unreviewed entries).

Sub-pathway: (R,R)-butane-2,3-diol from pyruvate
Step 2 of 3: acetolactate decarboxylase (EC 4.1.1.5). Genes: DFQ07_2409 (A0A4R6TDN6)
  (2S)-2-acetolactate + H(+) = (R)-acetoin + CO2 [RHEA:21580]

Not placed at a step:
Other members. Genes: DFQ07_1690 (A0A4V3D342)

Pathway: (R,R)-butane-2,3-diol biosynthesis (polyol metabolism) in Tenacibaculum caenipelagi.
